# Cellular respiration > tricarboxylic acid cycle > succinyl-CoA ligase heterodimer > subunit beta

Organism: Digitaria exilis
Source: MapMan bin assignment (PLAZA 5.0)

Genes assigned to this bin (3):
- DexiUA01G0024150
- Dexi1A01G0020760
- Dexi1B01G0019410

Identifier: 2.3.5.2
Parent bin: Cellular respiration > tricarboxylic acid cycle > succinyl-CoA ligase heterodimer
